MapMan bin: Coenzyme metabolism > thiamine pyrophosphate biosynthesis > hydroxymethylpyrimidine diphosphate biosynthesis > bifunctional hydroxymethylpyrimidine kinase and thiamine-phosphate diphosphorylase (Th1)
Species: Aegilops tauschii
Database: MapMan bin assignment (PLAZA 5.0)
Identifier: 7.2.1.2
Parent bin: Coenzyme metabolism > thiamine pyrophosphate biosynthesis > hydroxymethylpyrimidine diphosphate biosynthesis

Genes assigned to this bin (1):
- AET6Gv20377500
